Pathway: Protein export - Bifidobacterium longum subsp. longum KACC 91563
KEGG pathway blk03060
Organism: Bifidobacterium longum subsp. longum KACC 91563 (Prokaryotes > Bacteria > Actinomycetota > Bifidobacterium)
Projected from a reference pathway through KEGG orthologs, so not all of it need apply to this organism.
Class: Genetic Information Processing > Folding, sorting and degradation

The protein export is the active transport of proteins from the cytoplasm to the exterior of the cell, or to the periplasmic compartment in Gram-negative bacteria. The sec dependent pathway is the general protein export system that transports newly synthesized proteins into or across the cell membrane. The translocation channel is formed from a conserved trimeric membrane protein complex, called the Sec61/SecY complex. The twin-arginine translocation (Tat) pathway is another protein transport system that transports folded proteins in bacteria, archaea, and chloroplasts. Many Tat systems comprise three functionally different membrane proteins, TatA, TatB, and TatC, but TatA and TatE seem to have overlapping functions, with TatA having by far the more important role.

## Genes
BLNIAS_01136: preprotein translocase subunit SecA [K03070; EC 7.4.2.8]
BLNIAS_00310: preprotein translocase subunit SecY [K03076]
BLNIAS_01519: signal peptidase [K03100; EC 3.4.21.89]
BLNIAS_02312: signal peptidase I [K03100; EC 3.4.21.89]
BLNIAS_00902: lipoprotein signal peptidase [K03101; EC 3.4.23.36]
ffh (BLNIAS_02357): signal recognition particle protein [K03106; EC 3.6.5.4]
yidC2 (BLNIAS_02832): preprotein translocase subunit [K03217]
